Coenzyme A biosynthesis in Mesoplasma tabanidae

Class: Cofactor biosynthesis. Proteins placed by automatic annotation (unreviewed entries).

Sub-pathway: CoA from (R)-pantothenate
Step 5 of 5: dephospho-CoA kinase (EC 2.7.1.24). Genes: coaE (MTABA_v1c02950, A0A2K8P4T7)
  3'-dephospho-CoA + ATP = ADP + CoA + H(+) [RHEA:18245]
